One subsystem of 2341080.3 (emmamglass/ProbioticsAndWomensHealth), a genome-scale metabolic model of Mycobacterium pseudokansasii: 44 reactions and 68 genes.
The model file names no subsystems; reactions are grouped by the subsystem or pathway that their identifiers have in BiGG, VMH, KEGG or MetaCyc, so a group may be only a fragment of its pathway.
Gene identifiers with a prefix, such as pmul:DR93_1255, appear to be sequence matches in KEGG and can belong to other species.

1. Cytidine-5'-Monophosphate Phosphoribohydrolase, EC 3.2.2.10
   H2O + CMP <-> Cytosine + alpha-D-Ribose 5-phosphate  (cytosol)
   Genes: pmul:DR93_1255

2. CARBPSYN-RXN, EC 6.3.5.5
   H2O + 2 ATP + L-Glutamine + H2CO3 -> 2 ADP + Phosphate + L-Glutamate + 2 H+ + Carbamoylphosphate  (cytosol)
   Genes: mkn:MKAN_26610 or mkn:MKAN_27465 or haxi:HAALTHF_04080n or mkn:MKAN_26615 or fsy:FsymDg_3316

3. ASPCARBTRANS-RXN, EC 2.1.3.2
   L-Aspartate + Carbamoylphosphate -> Phosphate + H+ + N-Carbamoyl-L-aspartate  (cytosol)
   Genes: mkn:MKAN_26595

4. Dihydroorotase, EC 3.5.2.3
   N-Carbamoyl-L-aspartate + H+ <-> S-Dihydroorotate + H2O  (cytosol)
   Genes: mkn:MKAN_26600 or halp:DOS48_09810

5. Dihydroorotate Dehydrogenase (Ambiguous), EC 1.3.3.1, 1.3.98.1
   O2 + S-Dihydroorotate -> H2O2 + Orotate  (cytosol)
   Genes: mkn:MKAN_03625

6. OPRT, EC 2.4.2.10
   Orotidylic acid + PPi + H+ <-> Orotate + PRPP  (cytosol)
   Genes: mkn:MKAN_17540

7. UMP diphosphorylase, EC 2.4.2.9
   Uracil + PRPP -> PPi + H+ + UMP  (cytosol)
   Genes: mkn:MKAN_26590 or mkn:MKAN_20825

8. Ump Kinase, EC 2.7.4.14, 2.7.4.22, 2.7.4.4
   UMP + ATP + H+ <-> ADP + UDP  (cytosol)
   Genes: mkn:MKAN_24470 or mkn:MKAN_28520

9. Rxnqt-4150, EC 3.1.3.5
   H2O + UMP -> Phosphate + Uridine  (cytosol)
   Genes: bana:BARAN1_0251 or sfh:SFHH103_02859

10. Cytidine Deaminase, EC 3.5.4.5
   Cytidine + H2O + H+ <-> Uridine + NH3  (cytosol)
   Genes: dau:Daud_2046 or mkn:MKAN_20765

11. Uridine:Phosphate Alpha-D-Ribosyltransferase, EC 2.4.2.2, 2.4.2.3
   Phosphate + Uridine <-> Uracil + Ribose 1-phosphate  (cytosol)
   Genes: svl:Strvi_0203

12. Uracil,Fmnh2:Oxygen Oxidoreductase (Uracil Hydroxylating, Ring-Opening), EC 1.14.99.46
   Uracil + O2 + FMNH2 -> (2Z)-3-(carbamoylamino)prop-2-eneperoxoic acid + FMN  (cytosol)
   Genes: sphi:TS85_05045 or dei:C4375_16505 or xyk:GT347_11520 or yew:CH47_1382 or nog:GKE62_04895 or psea:WY02_01035 or pdx:Psed_6730 or avi:Avi_7126 or ecg:E2348C_1063

13. (Z)-3-ureidoacrylate-peracid amidohydrolase, EC 3.5.1.-, 3.5.1.110
   H2O + (2Z)-3-(carbamoylamino)prop-2-eneperoxoic acid <-> (2Z)-3-aminoprop-2-eneperoxoic acid + H+ + Carbamate  (cytosol)
   Genes: ssan:NX02_16980

14. deoxyuridine:orthophosphate 2-deoxy-D-ribosyltransferase, EC 2.4.2.1, 2.4.2.23, 2.4.2.3
   Phosphate + Deoxyuridine <-> Uracil + deoxyribose-1-phosphate  (cytosol)
   Genes: mkn:MKAN_20835 or svl:Strvi_0203 or mkn:MKAN_20785

15. Thymidine:Phosphate Deoxy-Alpha-D-Ribosyltransferase, EC 2.4.2.2, 2.4.2.4
   Thymidine + Phosphate <-> Thymine + deoxyribose-1-phosphate  (cytosol)
   Genes: mkn:MKAN_20785

16. (S)-dihydroorotate:quinone oxidoreductase, EC 1.3.5.2
   S-Dihydroorotate + Chinone <-> Orotate + Quinol  (cytosol)
   Genes: mkn:MKAN_02390

17. Cytidylate Kinase, EC 2.7.4.14, 2.7.4.25
   ATP + CMP + H+ <-> ADP + CDP  (cytosol)
   Genes: mkn:MKAN_28520

18. 2'-Deoxycytidine diphosphate:oxidized-thioredoxin 2'-oxidoreductase, EC 1.17.4.1
   CDP + trdrd <-> dCDP + H2O + trdox  (cytosol)
   Genes: pml:ATP_00187 or mkr:MKOR_38700 or mtc:MT3137 or mkn:MKAN_23190 or mkn:MKAN_16710 or nno:NONO_c67650 or mkn:MKAN_19005

19. Cytidylate Kinase, EC 2.7.4.14, 2.7.4.25
   dCMP + ATP + H+ <-> ADP + dCDP  (cytosol)
   Genes: mkn:MKAN_28520

20. Dcdp Phosphotransferase, EC 2.7.4.6
   ATP + dCDP <-> ADP + dCTP  (cytosol)
   Genes: mkn:MKAN_05350

21. Dctp Deaminase, EC 3.5.4.13
   dCTP + H2O + H+ <-> dUTP + NH3  (cytosol)
   Genes: mkn:MKAN_17245

22. Dutp Pyrophosphatase, EC 3.6.1.19, 3.6.1.23
   H2O + dUTP -> PPi + 2 H+ + dUMP  (cytosol)
   Genes: gct:GC56T3_0826 or mkn:MKAN_06155 or mkn:MKAN_08475 or mkn:MKAN_25390

23. ATP:dUMP phosphotransferase, EC 2.7.4.4, 2.7.4.9
   dUMP + ATP + H+ <-> ADP + dUDP  (cytosol)
   Genes: ace:Acel_1971 or mkn:MKAN_21275

24. 2'-Deoxyuridine 5'-diphosphate:oxidized-thioredoxin, EC 1.17.4.1
   UDP + trdrd <-> dUDP + trdox + H2O  (cytosol)
   Genes: pml:ATP_00187 or mkr:MKOR_38700 or mtc:MT3137 or mkn:MKAN_23190 or mkn:MKAN_16710 or nno:NONO_c67650 or mkn:MKAN_19005

25. Dudp Phosphotransferase, EC 2.7.4.6
   ATP + dUDP <-> ADP + dUTP  (cytosol)
   Genes: mkn:MKAN_05350

26. Thioredoxin Reductase (Nadph), EC 1.6.4.5, 1.8.1.9
   NADPH + H+ + trdox <-> NADP + trdrd  (cytosol)
   Genes: mkn:MKAN_27160 or ffa:FFWV33_10370 or mkn:MKAN_27165 or mauu:NCTC10437_03774 or myn:MyAD_13165 or mkn:MKAN_00030 or mkn:MKAN_14755 or nad:NCTC11293_04798

27. 5,10-Methylenetetrahydrofolate:dUMP C-methyltransferase, EC 2.1.1.45
   5-10-Methylenetetrahydrofolate + dUMP -> dTMP + Dihydrofolate  (cytosol)
   Genes: mkn:MKAN_25075

28. Thymidylate Kinase, EC 2.7.4.12, 2.7.4.13, 2.7.4.9
   dTMP + ATP + H+ <-> dTDP + ADP  (cytosol)
   Genes: ace:Acel_1971 or mkn:MKAN_21275

29. Dtdp Phosphotransferase, EC 2.7.4.6
   ATP + dTDP <-> ADP + TTP  (cytosol)
   Genes: mkn:MKAN_05350

30. 5'-nucleotidase (dTMP), EC 3.1.3.35, 3.1.3.5
   H2O + dTMP -> Phosphate + Thymidine  (cytosol)
   Genes: bana:BARAN1_0251 or sfh:SFHH103_02859

31. 5,10-Methylenetetrahydrofolate,Nadph:Dump C-Methyltransferase, EC 2.1.1.148
   5-10-Methylenetetrahydrofolate + dUMP + FADH2 <-> FAD + Tetrahydrofolate + dTMP  (cytosol)
   Genes: mkn:MKAN_25110

32. 5'-Nucleotidase (Dump), EC 3.1.3.5
   H2O + dUMP -> Phosphate + Deoxyuridine  (cytosol)
   Genes: bana:BARAN1_0251 or sfh:SFHH103_02859

33. Deoxycytidine aminohydrolase, EC 3.5.4.14, 3.5.4.5
   Deoxycytidine + H2O + H+ <-> Deoxyuridine + NH3  (cytosol)
   Genes: dau:Daud_2046 or mkn:MKAN_20765

34. ATP:CDP phosphotransferase, EC 2.7.4.6
   ATP + CDP <-> ADP + CTP  (cytosol)
   Genes: mkn:MKAN_05350

35. CTP aminohydrolase, EC 3.5.4.13
   CTP + H2O + H+ <-> UTP + NH3  (cytosol)
   Genes: mkn:MKAN_17245

36. CTP synthase, EC 6.3.4.2
   H2O + ATP + L-Glutamine + UTP -> ADP + Phosphate + L-Glutamate + CTP + 2 H+  (cytosol)
   Genes: mkn:MKAN_28375

37. Utp:Ammonia Ligase (Adp-Forming), EC 6.3.4.2
   ATP + NH3 + UTP -> ADP + Phosphate + CTP + 2 H+  (cytosol)
   Genes: mkn:MKAN_28375

38. ATP:UDP phosphotransferase, EC 2.7.4.6
   ATP + UDP <-> ADP + UTP  (cytosol)
   Genes: mkn:MKAN_05350

39. Ureidoacrylate Amidohydrolase, EC 3.5.1.110
   (2Z)-3-(carbamoylamino)prop-2-enoate + H2O -> (2Z)-3-aminoprop-2-enoate + H+ + Carbamate  (cytosol)
   Genes: ssan:NX02_16980

40. 3-Hydroxypropionate:Nadp+ Oxidoreductase, EC 1.1.1.-, 1.1.1.298
   Hydracrylic acid + NADP <-> NADPH + H+ + 3-Oxopropanoate  (cytosol)
   Genes: phs:C2L64_30520 or age:AA314_00775 or bot:CIT37_28095 or tpx:Turpa_0236 or amyc:CU254_27975 or ksd:KS2013_198 or afd:Alfi_1752 or cthe:Chro_2771

41. 5'-Nucleotidase (Dcmp), EC 3.1.3.-, 3.1.3.5
   H2O + dCMP -> Phosphate + Deoxycytidine  (cytosol)
   Genes: bana:BARAN1_0251 or sfh:SFHH103_02859

42. Cytidine-5'-Monophosphate Phosphohydrolase, EC 3.1.3.5, 3.1.3.91
   H2O + CMP -> Phosphate + Cytidine  (cytosol)
   Genes: bana:BARAN1_0251 or sfh:SFHH103_02859

43. Atp:2'-Deoxy-5-Hydroxymethylcytidine-5'-Diphosphate Phosphotransferase, EC 2.7.4.6
   2'-Deoxy-5-hydroxymethylcytidine-5'-diphosphate + ATP <-> 2'-Deoxy-5-hydroxymethylcytidine-5'-triphosphate + ADP  (cytosol)
   Genes: mkn:MKAN_05350

44. ODCase, EC 4.1.1.23
   H+ + Orotidylic acid -> CO2 + UMP  (cytosol)
   Genes: mkn:MKAN_26620

Genes: pml:ATP_00187, mkr:MKOR_38700, mtc:MT3137, mkn:MKAN_23190, mkn:MKAN_16710, nno:NONO_c67650, mkn:MKAN_19005, pmul:DR93_1255, mkn:MKAN_17245, dau:Daud_2046, mkn:MKAN_20765, ace:Acel_1971, mkn:MKAN_21275, mkn:MKAN_27160, ffa:FFWV33_10370, mkn:MKAN_27165, mauu:NCTC10437_03774, myn:MyAD_13165, mkn:MKAN_00030, mkn:MKAN_14755, nad:NCTC11293_04798, sphi:TS85_05045, dei:C4375_16505, xyk:GT347_11520, yew:CH47_1382, nog:GKE62_04895, psea:WY02_01035, pdx:Psed_6730, avi:Avi_7126, ecg:E2348C_1063, mkn:MKAN_24470, mkn:MKAN_28520, mkn:MKAN_28375, mkn:MKAN_20835, svl:Strvi_0203, mkn:MKAN_20785, mkn:MKAN_26610, mkn:MKAN_27465, haxi:HAALTHF_04080n, mkn:MKAN_26615, fsy:FsymDg_3316, mkn:MKAN_26600, halp:DOS48_09810, mkn:MKAN_17540, ssan:NX02_16980, phs:C2L64_30520, age:AA314_00775, bot:CIT37_28095, tpx:Turpa_0236, amyc:CU254_27975, ksd:KS2013_198, afd:Alfi_1752, cthe:Chro_2771, mkn:MKAN_25075, mkn:MKAN_26590, mkn:MKAN_20825, bana:BARAN1_0251, sfh:SFHH103_02859, gct:GC56T3_0826, mkn:MKAN_06155, mkn:MKAN_08475, mkn:MKAN_25390, mkn:MKAN_03625, mkn:MKAN_02390, mkn:MKAN_05350, mkn:MKAN_26620, mkn:MKAN_25110, mkn:MKAN_26595

Subsystem: Pyrimidine metabolism